Organism: Vaccinium macrocarpon
Source: MapMan bin assignment (PLAZA 5.0)

Genes assigned to this bin (5):
vmacro11186, vmacro12052, vmacro12053, vmacro11184, vmacro11185

MapMan bin: Cell wall organisation > pectin > xylogalacturonan > biosynthesis > xylogalacturonan xylosyltransferase
Identifier: 21.3.4.1.1
Parent bin: Cell wall organisation > pectin > xylogalacturonan > biosynthesis
